A KEGG organism pathway
Organism: Candidatus Nitrohelix vancouverensis (Prokaryotes > Bacteria > Nitrospinota > Nitrohelix)
Projected from a reference pathway through KEGG orthologs, so not all of it need apply to this organism.
Only part of this genome's gene assignments is listed here.

[Interactions and regulation (reference wiring, genes placed by orthology)]
- lpxC induces expression of G3M78_00705 [nifA].

[Genes]
- G3M78_02490: thiolase family protein [K00626; EC 2.3.1.9]
- wecB (G3M78_07935): UDP-N-acetylglucosamine 2-epimerase (non-hydrolyzing) [K01791; EC 5.1.3.14]
- glnA (G3M78_00310): glutamine synthetase [K01915; EC 6.3.1.2]
- dnaA (G3M78_03980): chromosomal replication initiator protein DnaA [K02313]
- wecC (G3M78_07930): UDP-N-acetyl-D-mannosamine dehydrogenase [K02472; EC 1.1.1.336]
- G3M78_00705: sigma-54-dependent Fis family transcriptional regulator [K02584]
- rpoN (G3M78_09775): RNA polymerase sigma-54 factor [K03092]
- G3M78_05235: chemotaxis protein CheB [K03412; EC 3.1.1.61, 3.5.1.44]
- csrA (G3M78_03655): carbon storage regulator [K03563]
- G3M78_14125: FecR family protein [K07165]
- G3M78_02570: C4-dicarboxylate ABC transporter permease [K07793]
- G3M78_10675: TRAP transporter small permease [K11689]
- lpxC (G3M78_14740): two-component system, NtrC family, nitrogen regulation response regulator NtrX [K13599]
- G3M78_14105: PAS domain-containing protein [K13924; EC 2.1.1.80, 3.1.1.61]

The pathway described above: Two-component system - Candidatus Nitrohelix vancouverensis
KEGG pathway nva02020
Class: Environmental Information Processing > Signal transduction
